One subsystem of EMBL GEMs Colwellia agarivorans QM50, a genome-scale metabolic model of Colwellia agarivorans QM50: 13 reactions and 25 genes.
The model file names no subsystems; reactions are grouped by the subsystem or pathway that their identifiers have in BiGG, VMH, KEGG or MetaCyc, so a group may be only a fragment of its pathway.

- Cys-Gly + H2O => L-Cysteine + Glycine in the cytosol. Alanyl aminopeptidase (cys-gly) (EC 3.4.13.18), encoded by WP_077338336.1 or WP_077340741.1 or WP_077341364.1 or WP_077342796.1.
- L-Cysteine + H2O => Hydrogen sulfide + Ammonium + Pyruvate in the cytosol. Cysteine Desulfhydrase (EC 4.4.1.8), encoded by WP_077339510.1 or WP_077342754.1.
- O-Acetyl-L-serine + Hydrogen sulfide => Acetate + L-Cysteine + H+ in the cytosol. Cysteine synthase (EC 2.5.1.65), encoded by WP_077337873.1.
- L-Cysteine => L-Alanine + Sulfur in the cytosol. Cysteine desulfurase, encoded by WP_077340741.1.
- ATP + GTP + H2O + Sulfate => Adenosine 5'-phosphosulfate + GDP + Phosphate + Diphosphate in the cytosol. Sulfate adenyltransferase (EC 2.7.7.4), encoded by WP_077340195.1 or (WP_077339436.1 and WP_077339438.1).
- Adenosine 5'-phosphosulfate + ATP => ADP + H+ + 3'-Phosphoadenylyl sulfate in the cytosol. Adenylyl-sulfate kinase (EC 2.7.1.25), encoded by WP_077338875.1 or WP_077339442.1.
- 3'-Phosphoadenylyl sulfate + Reduced thioredoxin => 2 H+ + Adenosine 3',5'-bisphosphate + Sulfite + Oxidized thioredoxin in the cytosol. Phosphoadenylyl-sulfate reductase (thioredoxin) (EC 1.8.4.8), encoded by WP_076416989.1 or WP_077340427.1 or (WP_076416989.1 and WP_077340427.1) or (WP_077340427.1 and WP_077341334.1).
- H2O + Adenosine 3',5'-bisphosphate => AMP + Phosphate in the cytosol. 3',5'-bisphosphate nucleotidase (EC 3.1.3.7), encoded by WP_077342564.1.
- 5 H+ + 3 Nicotinamide adenine dinucleotide phosphate - reduced + Sulfite => 3 H2O + Hydrogen sulfide + 3 Nicotinamide adenine dinucleotide phosphate in the cytosol. Sulfite reductase  NADPH2 (EC 1.8.1.2), encoded by WP_077339664.1 or (WP_077340429.1 and WP_077340431.1).
- Glutaredoxin (reduced) + 3'-Phosphoadenylyl sulfate => Glutaredoxin (oxidized) + 2 H+ + Adenosine 3',5'-bisphosphate + Sulfite in the cytosol. Phosphoadenylyl-sulfate reductase (glutaredoxin) (EC 1.8.4.8), encoded by WP_076419171.1 or WP_077340427.1 or (WP_076419171.1 and WP_077340427.1) or (WP_077338927.1 and WP_077340427.1) or (WP_077340349.1 and WP_077340427.1).
- Acetyl-CoA + L-Serine <=> O-Acetyl-L-serine + Coenzyme A in the cytosol. Serine O-acetyltransferase (EC 2.3.1.30), encoded by WP_077338957.1 or WP_077340743.1.
- O-Acetyl-L-serine + Thiosulfate => Acetate + S-Sulfo-L-cysteine in the cytosol. O-acetyl-L-serine sulfhydrylase (EC 2.5.1.47), encoded by WP_077339334.1.
- 2 Reduced glutathione + S-Sulfo-L-cysteine => L-Cysteine + Oxidized glutathione + H+ + Sulfite in the cytosol. S-sulfo-L-cysteine sulfite lyase, no gene assigned.

Genes: WP_077338875.1, WP_077339442.1, WP_077338336.1, WP_077340741.1, WP_077341364.1, WP_077342796.1, WP_077342564.1, WP_077339510.1, WP_077342754.1, WP_077337873.1, WP_076416989.1, WP_077340427.1, WP_077341334.1, WP_076419171.1, WP_077338927.1, WP_077340349.1, WP_077340195.1, WP_077339436.1, WP_077339438.1, WP_077338957.1, WP_077340743.1, WP_077339334.1, WP_077339664.1, WP_077340429.1, WP_077340431.1

Subsystem: Cysteine Metabolism